NAD(+) biosynthesis in Candidatus Protofrankia californiensis

Class: Cofactor biosynthesis. Proteins placed by automatic annotation (unreviewed entries).

Sub-pathway: NAD(+) from deamido-NAD(+) (L-Gln route)
Step 1 of 1: NAD(+) synthase (glutamine-hydrolyzing) (EC 6.3.5.1). Genes: nadE (FDG2_4832, A0A1C3P8T7)
  deamido-NAD(+) + L-glutamine + ATP + H2O = L-glutamate + AMP + diphosphate + NAD(+) + H(+) [RHEA:24384]

Sub-pathway: iminoaspartate from L-aspartate (oxidase route)
Step 1 of 1: L-aspartate oxidase (EC 1.4.3.16). Genes: FDG2_6358 (A0A1C3PGV5)
  L-aspartate + O2 = iminosuccinate + H2O2 [RHEA:25876]

Sub-pathway: nicotinate D-ribonucleotide from nicotinate
Step 1 of 1: nicotinate phosphoribosyltransferase (EC 6.3.4.21). Genes: FDG2_1848 (A0A1C3NWJ0)
  5-phospho-alpha-D-ribose 1-diphosphate + nicotinate + ATP + H2O = nicotinate beta-D-ribonucleotide + ADP + phosphate + diphosphate [RHEA:36163]

Sub-pathway: quinolinate from iminoaspartate
Step 1 of 1: quinolinate synthase (EC 2.5.1.72). Genes: nadA (FDG2_4787, A0A1C3P8E5)
  iminosuccinate + dihydroxyacetone phosphate = quinolinate + phosphate + 2 H2O + H(+) [RHEA:25888]
